# SapurV1A.2645s0010 targets

Organism: Salix purpurea
Source: PlantRegMap
Method: promoter motif matches that lie in conserved elements or pass the FunTFBS conservation filter

Targets with a functional binding site (FunTFBS) (12):
SapurV1A.0003s0920, SapurV1A.0023s0100, SapurV1A.0040s0050, SapurV1A.0061s0160, SapurV1A.0198s0030, SapurV1A.0213s0330, SapurV1A.0390s0130, SapurV1A.0425s0120, SapurV1A.0772s0030, SapurV1A.1141s0070, SapurV1A.2367s0010, SapurV1A.3392s0020

Targets with a motif in a conserved element (80):
SapurV1A.0173s0240, SapurV1A.4748s0010, SapurV1A.0128s0360, SapurV1A.0214s0230, SapurV1A.0081s0590, SapurV1A.0924s0030, SapurV1A.0292s0040, SapurV1A.0034s0240, SapurV1A.0508s0070, SapurV1A.1544s0070, SapurV1A.0261s0140, SapurV1A.0419s0020, SapurV1A.0102s0280, SapurV1A.1875s0010, SapurV1A.0258s0040, SapurV1A.0043s0120, SapurV1A.0762s0040, SapurV1A.3804s0020, SapurV1A.0716s0060, SapurV1A.0790s0140, SapurV1A.2350s0010, SapurV1A.0012s0570, SapurV1A.0045s0090, SapurV1A.0236s0120, SapurV1A.0149s0240,
SapurV1A.0178s0150, SapurV1A.0098s0510, SapurV1A.0625s0130, SapurV1A.0376s0140, SapurV1A.0038s0180, SapurV1A.0958s0170, SapurV1A.1283s0010, SapurV1A.2009s0010, SapurV1A.1389s0050, SapurV1A.0010s0550, SapurV1A.0167s0090, SapurV1A.0004s0120, SapurV1A.0041s0070, SapurV1A.0711s0110, SapurV1A.0254s0080, SapurV1A.0020s0700, SapurV1A.0292s0180, SapurV1A.0042s0380, SapurV1A.0317s0060, SapurV1A.1207s0130, SapurV1A.0216s0020, SapurV1A.0006s1530, SapurV1A.0946s0050, SapurV1A.0310s0240, SapurV1A.0122s0550,
SapurV1A.0106s0100, SapurV1A.0166s0120, SapurV1A.0126s0150, SapurV1A.0203s0110, SapurV1A.0079s0240, SapurV1A.0139s0290, SapurV1A.1458s0020, SapurV1A.0371s0040, SapurV1A.0634s0020, SapurV1A.1018s0090, SapurV1A.0845s0100, SapurV1A.0184s0330, SapurV1A.0570s0150, SapurV1A.0037s0230, SapurV1A.3017s0010, SapurV1A.0679s0160, SapurV1A.0153s0380, SapurV1A.0329s0170, SapurV1A.0003s0090, SapurV1A.0477s0260, SapurV1A.2128s0030, SapurV1A.0025s0630, SapurV1A.0116s0150, SapurV1A.1944s0060, SapurV1A.1103s0010,
SapurV1A.0376s0280, SapurV1A.0277s0180, SapurV1A.0016s0770, SapurV1A.0045s0010, SapurV1A.0317s0040
